Glycerophospholipid metabolism in Ustilago maydis (strain 521 / FGSC 9021)
Subsystem of Path2Models BMID000000141258, a genome-scale metabolic model of Ustilago maydis (strain 521 / FGSC 9021). It holds 34 reactions and 23 genes.
The model assigns no subsystems; reactions are grouped by the KEGG pathway of their KEGG reaction, so a group may be only a fragment of its pathway. Arrows are two-way because the pipeline did not curate directions.

- H(+) + CMP + 3-sn-phosphatidyl-L-serine <-> a CDP-diacylglycerol + L-serine in the intracellular. CDP-diacylglycerol:L-serine 3-phosphatidyltransferase (EC 2.7.8.8), encoded by UM04590_1. KEGG R01800.
- H(+) + CMP + a 1-phosphatidyl-1D-myo-inositol <-> myo-inositol + a CDP-diacylglycerol in the intracellular. CDP-diacylglycerol:myo-inositol 3-phosphatidyltransferase (EC 2.7.8.11), encoded by UM00624_1. KEGG R01802.
- H(+) + diphosphate(3-) + a CDP-diacylglycerol <-> H(+) + a 1,2-diacylglycerol-3-phosphate + CTP(3-) in the intracellular. CTP:phosphatidate cytidyltransferase (EC 2.7.7.41), encoded by UM02266_1. KEGG R01799.
- 1,2-diacyl-sn-glycerol + phosphate <-> a 1,2-diacylglycerol-3-phosphate + H2O in the intracellular. 1,2-diacyl-sn-glycerol 3-phosphate phosphohydrolase (EC 3.1.3.4, 3.1.3.81), encoded by UM03463_1. KEGG R02239.
- a 1,2-diacylglycerol-3-phosphate + CoA <-> 1-acyl-sn-glycerol 3-phosphate + acyl-CoA in the intracellular. acyl-CoA:1-acyl-sn-glycerol-3-phosphate 2-O-acyltransferase (EC 2.3.1.51), encoded by UM01407_1 or UM06426_1. KEGG R02241.
- a 1,2-diacyl-sn-glycero-3-phosphocholine + CoA <-> acyl-CoA + 1-acylglycerophosphocholine in the intracellular. Acyl-CoA:1-acyl-sn-glycero-3-phosphocholine O-acyltransferase (EC 2.3.1.23, 2.3.1.51), encoded by UM01407_1. KEGG R01318.
- H(+) + fatty acid anion + 1-acylglycerophosphocholine <-> H(+) + a 1,2-diacyl-sn-glycero-3-phosphocholine + H2O in the intracellular. Phosphatidylcholine 2-acylhydrolase (EC 3.1.1.4), encoded by UM05871_1. KEGG R01313, R01315.
- H(+) + a 1,2-diacylglycerol-3-phosphate + choline <-> a 1,2-diacyl-sn-glycero-3-phosphocholine + H2O in the intracellular. Phosphatidylcholine phosphatidohydrolase (EC 3.1.4.4), encoded by UM00370_1. KEGG R01310.
- H(+) + a 1,2-diacyl-sn-glycero-3-phosphocholine + S-adenosyl-L-homocysteine <-> S-adenosyl-L-methionine + phosphatidyl-N,N-dimethylethanolamine in the intracellular. S-Adenosyl-L-methionine:phosphatidyl-N-dimethylethanolamine N-methyltransferase (EC 2.1.1.16, 2.1.1.71), encoded by UM05725_1. KEGG R01320.
- H(+) + S-adenosyl-L-homocysteine + phosphatidyl-N,N-dimethylethanolamine <-> S-adenosyl-L-methionine + phosphatidyl-N-methylethanolamine in the intracellular. S-Adenosyl-L-methionine:phosphatidyl-N-methylethanolamine N-methyltransferase (EC 2.1.1.16, 2.1.1.71), encoded by UM05725_1. KEGG R03424.
- H(+) + S-adenosyl-L-homocysteine + phosphatidyl-N-methylethanolamine <-> S-adenosyl-L-methionine + sn-glycero-3-phosphoethanolamine zwitterion in the intracellular. S-Adenosyl-L-methionine:phosphatidylethanolamine N-methyltransferase (EC 2.1.1.17), encoded by UM02997_1. KEGG R02056.
- H(+) + a diacylglycerolhomoserine + 5'-S-methyl-5'-thioadenosine <-> S-adenosyl-L-methionine + 1,2-diacyl-sn-glycerol in the intracellular. S-adenosyl-L-methionine:1,2-diacyl-sn-glycerol 3-amino-3-carboxypropyltransferase, encoded by UM01158_1. KEGG R09072.
- H(+) + a 1,2-diacylglycerol-3-phosphate + ADP <-> ATP + 1,2-diacyl-sn-glycerol in the intracellular. ATP:1,2-diacylglycerol 3-phosphotransferase (EC 2.7.1.107), encoded by UM03463_1. KEGG R02240.
- H(+) + a 1,2-diacylglycerol-3-phosphate + CDP <-> 1,2-diacyl-sn-glycerol + CTP(3-) in the intracellular. CTP:1,2-diacyl-sn-glycerol 3-phosphotransferase (EC 2.7.1.174), encoded by UM03463_1. KEGG R09944.
- H(+) + choline phosphate + CTP(3-) <-> H(+) + diphosphate(3-) + CDP-choline(1-) in the intracellular. CTP:choline-phosphate cytidylyltransferase (EC 2.7.7.15), encoded by UM00099_1. KEGG R01890.
- 3 H(+) + a diacylglyceryl-N,N,N-trimethylhomoserine + 3 S-adenosyl-L-homocysteine <-> a diacylglycerolhomoserine + 3 S-adenosyl-L-methionine in the intracellular. S-adenosylmethionine:diacylglycerylhomoserine N-methyltransferase (diacylglyceryl-N,N,N-trimethylhomoserine-forming), encoded by UM01158_1. KEGG R09073.
- H2O + sn-glycero-3-phosphoethanolamine zwitterion <-> a 1,2-diacylglycerol-3-phosphate + ethanolamine in the intracellular. Phosphatidylethanolamine phosphatidohydrolase (EC 3.1.4.4), encoded by UM00370_1. KEGG R02051.
- H2O + sn-glycero-3-phosphoethanolamine zwitterion <-> H(+) + ethanolamine + sn-glycerol 3-phosphate(2-) in the intracellular. sn-Glycero-3-phosphoethanolamine glycerophosphohydrolase (EC 3.1.4.2, 3.1.4.46), encoded by UM00004_1. KEGG R01470.
- ethanolamine + 3-sn-phosphatidyl-L-serine <-> sn-glycero-3-phosphoethanolamine zwitterion + L-serine in the intracellular. L-1-phosphatidylethanolamine:L-serine phosphatidyltransferase (EC 2.7.8.29), encoded by UM02098_1 or UM02362_1 or UM02799_1. KEGG R07376.
- H2O + sn-glycero-3-phosphoethanolamine zwitterion <-> H(+) + fatty acid anion + 1-acyl-sn-glycero-3-phosphoethanolamine in the intracellular. Phosphatidylethanolamine 2-acylhydrolase (EC 3.1.1.4), encoded by UM05871_1. KEGG R02053.
- H2O + 1-acyl-sn-glycero-3-phosphoethanolamine <-> H(+) + sn-glycero-3-phosphoethanolamine zwitterion + fatty acid anion in the intracellular. 1-Acyl-sn-glycero-3-phosphoethanolamine aldehydohydrolase (EC 3.1.1.5), encoded by UM01035_1 or UM01230_1. KEGG R03416.
- H2O + 2-acyl-sn-glycero-3-phosphoethanolamine <-> sn-glycero-3-phosphoethanolamine zwitterion + fatty acid anion in the intracellular. L-2-Lysophosphatidylethanolamine aldehydohydrolase (EC 3.1.1.5), encoded by UM00130_1 or UM01230_1. KEGG R03417.
- H2O + 2-acylglycerophosphocholine <-> H(+) + L-alpha-glycerophosphocholine + fatty acid anion in the intracellular. R02744 (EC 3.1.1.5), encoded by UM00130_1 or UM01230_1. KEGG R02744, R02747.
- H2O + 1-acylglycerophosphocholine <-> L-alpha-glycerophosphocholine + fatty acid anion in the intracellular. 1-Acyl-sn-glycero-3-phosphocholine acylhydrolase (EC 3.1.1.4, 3.1.1.5), encoded by UM01035_1 or UM01230_1. KEGG R02746, R07291.
- H2O + a cardiolipin <-> H(+) + a monolysocardiolipin + fatty acid anion in the intracellular. cardiolipin acylhydrolase (EC 3.1.1.-), encoded by UM06261_1. KEGG R09038.
- H2O + L-alpha-glycerophosphocholine <-> H(+) + sn-glycerol 3-phosphate(2-) + choline in the intracellular. sn-Glycero-3-phosphocholine glycerophosphohydrolase (EC 3.1.4.2, 3.1.4.46), encoded by UM00004_1. KEGG R01030.
- H(+) + NADH(2-) + glycerone phosphate <-> sn-glycerol 3-phosphate(2-) + NAD(+) in the intracellular. sn-Glycerol-3-phosphate:NAD+ 2-oxidoreductase (EC 1.1.1.261, 1.1.1.8, 1.1.1.94), encoded by UM00555_1. KEGG R00842.
- H(+) + sn-glycerol 3-phosphate(2-) + FAD <-> H(+) + FADH2 + glycerone phosphate in the intracellular. sn-Glycerol-3-phosphate:(acceptor) 2-oxidoreductase (EC 1.1.5.3, 1.1.99.5), encoded by UM01619_1. KEGG R00848.
- H(+) + CMP + 3-(3-sn-phosphatidyl)-sn-glycerol 1-phosphate <-> a CDP-diacylglycerol + sn-glycerol 3-phosphate(2-) in the intracellular. CDP-diacylglycerol:sn-glycerol-3-phosphate 3-phosphatidyltransferase (EC 2.7.8.5), encoded by UM01120_1. KEGG R01801.
- CoA + sn-glycerol 3-phosphate(2-) <-> acyl-CoA + 1-acyl-sn-glycero-3-phosphoglycerol in the intracellular. acyl-CoA:1-acyl-sn-glycero-3-phosphoglycerol O-acyltransferase (EC 2.3.1.-, 2.3.1.51), encoded by UM01407_1. KEGG R09036.
- CoA + sn-glycero-3-phosphoethanolamine zwitterion <-> acyl-CoA + 1-acyl-sn-glycero-3-phosphoethanolamine in the intracellular. Acyl-CoA:1-acyl-sn-glycero-3-phosphoethanolamine O-acyltransferase (EC 2.3.1.23, 2.3.1.51), encoded by UM01407_1. KEGG R04480.
- CoA + a 1-phosphatidyl-1D-myo-inositol <-> acyl-CoA + 1-acylglycerophosphoinositol in the intracellular. acyl-CoA:1-acyl-sn-glycero-3-phosphoinositol O-acyltransferase (EC 2.3.1.-, 2.3.1.51), encoded by UM01407_1. KEGG R09034.
- CoA + 3-sn-phosphatidyl-L-serine <-> 1-acyl-sn-glycero-3-phosphoserine + acyl-CoA in the intracellular. acyl-CoA:1-acyl-sn-glycero-3-phosphoserine O-acyltransferase (EC 2.3.1.-, 2.3.1.51), encoded by UM01407_1. KEGG R09035.
- H(+) + 3-sn-phosphatidyl-L-serine <-> CO(2) + sn-glycero-3-phosphoethanolamine zwitterion in the intracellular. Phsophatidyl-L-serine carboxy-lyase (EC 4.1.1.65), encoded by UM02098_1 or UM02362_1 or UM02799_1. KEGG R02055.